Organism: Marchantia polymorpha
Source: MapMan bin assignment (MapMan store resource 538)

Genes assigned to this bin (1):
- mapoly0005s0032

MapMan bin: Protein biosynthesis > organelle machinery > mitochondrial ribosome biogenesis > large ribosomal subunit proteome > component mL54
Identifier: 17.6.1.2.36
Parent bin: Protein biosynthesis > organelle machinery > mitochondrial ribosome biogenesis > large ribosomal subunit proteome
